One subsystem of AGORA2 Shigella sonnei FDAARGOS 128, a genome-scale metabolic model of Shigella sonnei FDAARGOS 128, version 2.01: 13 reactions and 12 genes.

reaction | equation | compartment | EC | gene rule | PMID
N-Acetylneuraminate lyase | N-acetylneuraminate → N-acetyl-D-mannosamine + Pyruvate | cytosol | 4.1.3.3 | Shigella_sonnei_FDAARGOS_128__.RAST.CDS.73 | -
N-Acetyl-D-Mannosamine Kinase | N-acetyl-D-mannosamine + ATP → N-acetyl-D-mannosamine 6-phosphate(2-) + ADP + H+ | cytosol | 2.7.1.60 | Shigella_sonnei_FDAARGOS_128__.RAST.CDS.76 | -
N-acetylmannosamine 6-phosphate epimerase | N-acetyl-D-mannosamine 6-phosphate(2-) ⇌ N-acetyl-D-glucosamine 6-phosphate(2-) | cytosol | 5.1.3.9 | Shigella_sonnei_FDAARGOS_128__.RAST.CDS.75 | -
N-Acetylglucosamine-6-Phosphate Deacetylase | N-acetyl-D-glucosamine 6-phosphate(2-) + H2O → Acetate + D-Glucosamine 6-phosphate | cytosol | 3.5.1.25 | Shigella_sonnei_FDAARGOS_128__.RAST.CDS.3199 | -
Glucosamine-6-Phosphate Deaminase | D-Glucosamine 6-phosphate + H2O → D-Fructose 6-phosphate + Ammonium | cytosol | 3.5.99.6 | Shigella_sonnei_FDAARGOS_128__.RAST.CDS.3198 | -
Glutamine-Fructose-6-Phosphate Transaminase | D-Fructose 6-phosphate + L-glutamine → D-Glucosamine 6-phosphate + L-glutamate | cytosol | 2.6.1.16 | Shigella_sonnei_FDAARGOS_128__.RAST.CDS.4569 | -
UDP-N-acetyl-D-glucosamine 2-epimerase (Hydrolysis) | H2O + UDP-N-acetyl-alpha-D-glucosamine(2-) ⇌ N-acetyl-D-mannosamine + H+ + UDP | cytosol | 3.2.1.183, 5.1.3.14, 5.1.3.7 | Shigella_sonnei_FDAARGOS_128__.RAST.CDS.4494 | -
UDP-N-Acetylglucosamine Diphosphorylase | N-Acetyl-D-glucosamine 1-phosphate + H+ + UTP → Diphosphate + UDP-N-acetyl-alpha-D-glucosamine(2-) | cytosol | 2.7.7.23 | Shigella_sonnei_FDAARGOS_128__.RAST.CDS.4570 and Shigella_sonnei_FDAARGOS_128__.RAST.CDS.4570 | -
UDP-N-acetylglucosamine 2-epimerase | UDP-N-acetyl-alpha-D-glucosamine(2-) ⇌ UDP-N-acetyl-D-mannosamine | cytosol | 5.1.3.14 | Shigella_sonnei_FDAARGOS_128__.RAST.CDS.4494 | -
UDP-N-acetyl-D-mannosamine oxidoreductase | H2O + 2 NAD+ + UDP-N-acetyl-D-mannosamine → 3 H+ + 2 NADH + UDP-N-acetyl-D-mannosaminouronate | cytosol | 1.1.1.336 | Shigella_sonnei_FDAARGOS_128__.RAST.CDS.4493 | -
UDP-N-Acetylglucosamine 4-Epimerase | UDP-N-acetyl-alpha-D-glucosamine(2-) ⇌ UDP-N-acetyl-D-galactosamine(2-) | cytosol | 5.1.3.7 | Shigella_sonnei_FDAARGOS_128__.RAST.CDS.3118 or Shigella_sonnei_FDAARGOS_128__.RAST.CDS.3118 | -
UDP-N-acetylglucosamine acyltransferase | (R)-3-Hydroxytetradecanoyl-[acyl-carrier protein] + UDP-N-acetyl-alpha-D-glucosamine(2-) ⇌ acyl carrier protein + UDP-3-O-(3-hydroxytetradecanoyl)-N-acetylglucosamine | cytosol | 2.3.1.129 | Shigella_sonnei_FDAARGOS_128__.RAST.CDS.3648 | -
UDP-N-acetylglucosamine 1-carboxyvinyltransferase (EC 2.5.1.7) | Phosphoenolpyruvate + UDP-N-acetyl-alpha-D-glucosamine(2-) ⇌ phosphate + UDP-N-acetyl-3-O-(1-carboxyvinyl)-D-glucosamine | cytosol | 2.5.1.7 | Shigella_sonnei_FDAARGOS_128__.RAST.CDS.104 | -

Subsystem: Aminosugar metabolism